Organism: Chamaesiphon minutus PCC 6605. Proteins placed by automatic annotation (unreviewed entries).

Sub-pathway: L-tryptophan from chorismate
Step 1 of 5: anthranilate synthase (EC 4.1.3.27). Genes: Cha6605_1485 (K9UCU8)
  chorismate + L-glutamine = anthranilate + pyruvate + L-glutamate + H(+) [RHEA:21732]
Step 2 of 5: anthranilate phosphoribosyltransferase (EC 2.4.2.18). Genes: trpD (Cha6605_1472, K9UDA9), trpD (Cha6605_5114, K9UMW6)
  N-(5-phospho-beta-D-ribosyl)anthranilate + diphosphate = 5-phospho-alpha-D-ribose 1-diphosphate + anthranilate [RHEA:11768]
Step 3 of 5: phosphoribosylanthranilate isomerase (EC 5.3.1.24). Genes: trpF (Cha6605_5837, K9UPS0)
  N-(5-phospho-beta-D-ribosyl)anthranilate = 1-(2-carboxyphenylamino)-1-deoxy-D-ribulose 5-phosphate [RHEA:21540]
Step 4 of 5: indole-3-glycerol-phosphate synthase (EC 4.1.1.48). Genes: trpC (Cha6605_1484, K9UEL7), trpC (Cha6605_2684, K9UH08)
  1-(2-carboxyphenylamino)-1-deoxy-D-ribulose 5-phosphate + H(+) = (1S,2R)-1-C-(indol-3-yl)glycerol 3-phosphate + CO2 + H2O [RHEA:23476]
Step 5 of 5: tryptophan synthase (EC 4.2.1.20). Genes: trpA (Cha6605_0477, K9UBI0), trpB (Cha6605_1482, K9UC08), trpA (Cha6605_1483, K9UDB8), trpB (Cha6605_5374, K9UPD6)
  (1S,2R)-1-C-(indol-3-yl)glycerol 3-phosphate + L-serine = D-glyceraldehyde 3-phosphate + L-tryptophan + H2O [RHEA:10532]

Pathway: L-tryptophan biosynthesis (amino-acid biosynthesis) in Chamaesiphon minutus PCC 6605.
